A KEGG organism pathway
Organism: Xenorhabdus griffiniae (Prokaryotes > Bacteria > Enterobacteria > Xenorhabdus)
Derived from the reference map by orthology, which does not show that the pathway is active here.
Only part of this genome's gene assignments is listed here.

[Reactions]
- 2-Hydroxy-5-methyl-cis,cis-muconate <=> 2-Oxo-5-methyl-cis-muconate (R05389, EC 5.3.2.6). Catalysed by 4-oxalocrotonate tautomerase: QL128_01100.

The pathway described above: Xylene degradation - Xenorhabdus griffiniae
KEGG pathway xgr00622
Class: Metabolism > Xenobiotics biodegradation and metabolism
